Wighteone and luteone biosynthesis

Organism: Panicum hallii var. hallii ("HAL2")
Source: Plant Reactome R-PHH-1119472; GO: flavonoid phytoalexin biosynthetic process (GO:0009716)

Inferred computationally, by protein orthology, from the curated rice pathway; names of forms and residue numbers follow that pathway's proteins.

Part of: Secondary metabolism

Steps, following the curated links (steps without a link are placed after those that make their inputs):

Reaction 1: genistein+dimethylallyl-PP->lupiwighteone+diphosphate
Reaction: genistein + DMAPP → lupiwighteone + PPi
Compartment: cytosol
Where:
  DMAPP = prenyl diphosphate
Next: step 2, step 3

Reaction 2: genistein+dimethylallyl-PP->isowighteone+diphosphate
Reaction: genistein + DMAPP → isowighteone + PPi
Compartment: cytosol
Next: step 3

Reaction 3: genistein+dimethylallyl-PP->wighteone+diphosphate
Reaction: genistein + DMAPP → wighteone + PPi
Compartment: cytosol

Reaction 4: 2'-hydroxygenistein+dimethylallyl-PP->luteone+diphosphate
Reaction: 2'-hydroxygenistein + DMAPP → luteone + PPi
Compartment: cytosol

Reaction 5: 2'-hydroxygenistein+dimethylallyl-PP->phaseoluteone+diphosphate
Reaction: 2'-hydroxygenistein + DMAPP → phaseoluteone + PPi
Compartment: cytosol